ABC transporters - Niallia tiangongensis
KEGG pathway ntgc02010
Organism: Niallia tiangongensis (Prokaryotes > Bacteria > Bacilli > Niallia)
The steps and any description are KEGG's general ones. This genome's genes are matched to them by orthology.
Class: Environmental Information Processing > Membrane transport

Interactions and regulation (reference wiring, genes placed by orthology):
  Orthophosphate is linked to the complex of pstB + pstA + pstC + AB3U99_22730 [pstS] (relation type not given).
  L-Glutamine is linked to the complex of AB3U99_03320 [glnQ]/AB3U99_04235 [glnQ] + AB3U99_03315 [glnP] (relation type not given).
  Orthophosphoric monoester is linked to the complex of phnC + phnE (relation type not given).
  Teichoic acid is linked to tagH (relation type not given).
  Spermidine/Putrescine is linked to the complex of AB3U99_02055 [potA] + AB3U99_02070 [potD] (relation type not given).
  Fe3+ is linked to AB3U99_02535 [afuC] (relation type not given).
  Molybdate is linked to the complex of modB + modA (relation type not given).
  L-Cystine is linked to AB3U99_18600 [tcyC] (relation type not given).
  L-Amino acid is linked to AB3U99_08830 [aapP] (relation type not given).
  L-Arginine/L-Lysine/L-Histidine is linked to the complex of AB3U99_15260 [artP] + AB3U99_15250 [artR] (relation type not given).
  Betaine/Choline/L-Proline is linked to the complex of AB3U99_08780 [proV]/AB3U99_23285 [proV] + AB3U99_08775 [proW] + AB3U99_08770 [proX] (relation type not given).
  Betaine/Choline/L-Proline is linked to AB3U99_04090 [opuA]/AB3U99_07950 [opuA] (relation type not given).
  Galactose oligosaccharide/Cyclomaltodextrin/Maltodextrin is linked to the complex of AB3U99_23225 [ganQ] + AB3U99_23235 [cycB] (relation type not given).
  Melibiose/Raffinose/Isomaltotriose is linked to AB3U99_11865 [msmG] (relation type not given).
  D-Methionine is linked to AB3U99_18130 [metQ]/AB3U99_18515 [metQ] (relation type not given).
  Urea is linked to the complex of urtE + urtD + urtC + urtB (relation type not given).
  Pectate/D-Galacturonate is linked to AB3U99_07920 [togM] (relation type not given).
  Oligopeptide is linked to the complex of AB3U99_20965 [oppF] + opp3C (relation type not given).
  Coelichelin/Fe-enterobactin is linked to AB3U99_01340 [fepC] (relation type not given).
  Zinc cation is linked to AB3U99_08695 [znuC] (relation type not given).
  Zinc cation/Manganese/Fe2+ is linked to the complex of AB3U99_22620 [troB] + AB3U99_22610 [troD] (relation type not given).
  D-Xylose is linked to the complex of AB3U99_04160 [xylG] + xylF (relation type not given).
  Biotin is linked to AB3U99_13005 [bioY] (relation type not given).
  Biotin is linked to the complex of AB3U99_00895 [ecfT] + AB3U99_13005 [bioY] (relation type not given).
  sn-Glycerol 3-phosphate is linked to AB3U99_08115 [ugpC] (relation type not given).

Genes:
  AB3U99_08780: glycine betaine\/L-proline ABC transporter ATP-binding protein [K02000; EC 7.6.2.9]
  AB3U99_23285: glycine betaine\/L-proline ABC transporter ATP-binding protein [K02000; EC 7.6.2.9]
  AB3U99_08775: ABC transporter permease [K02001]
  AB3U99_08770: glycine betaine ABC transporter substrate-binding protein [K02002]
  AB3U99_02535: ABC transporter ATP-binding protein [K02010; EC 7.2.2.7]
  modB (AB3U99_01760): molybdate ABC transporter permease subunit [K02018]
  modA (AB3U99_01765): molybdate transport system substrate-binding protein [K02020]
  pstB (AB3U99_04120): (GenBank) phosphate ABC transporter ATP-binding protein PstB [K02036; EC 7.3.2.1]
  pstB (AB3U99_15675): (GenBank) phosphate ABC transporter ATP-binding protein PstB [K02036; EC 7.3.2.1]
  pstC (AB3U99_04110): phosphate transport system permease protein [K02037]
  pstC (AB3U99_15685): phosphate transport system permease protein [K02037]
  pstC (AB3U99_22735): phosphate transport system permease protein [K02037]
  pstA (AB3U99_04115): phosphate transport system permease protein [K02038]
  pstA (AB3U99_15680): phosphate transport system permease protein [K02038]
  pstA (AB3U99_22740): phosphate transport system permease protein [K02038]
  AB3U99_22730: phosphate ABC transporter substrate-binding protein PstS family protein [K02040]
  phnC (AB3U99_07255): (GenBank) phosphonate ABC transporter ATP-binding protein [K02041; EC 7.3.2.2]
  phnC (AB3U99_08720): (GenBank) phosphonate ABC transporter ATP-binding protein [K02041; EC 7.3.2.2]
  phnE (AB3U99_07260): phosphonate transport system permease protein [K02042]
  phnE (AB3U99_07265): phosphonate transport system permease protein [K02042]
  phnE (AB3U99_08710): phosphonate transport system permease protein [K02042]
  phnE (AB3U99_08715): phosphonate transport system permease protein [K02042]
  AB3U99_18130: MetQ/NlpA family ABC transporter substrate-binding protein [K02073]
  AB3U99_18515: MetQ/NlpA family ABC transporter substrate-binding protein [K02073]
  AB3U99_13005: biotin transporter BioY [K03523]
  AB3U99_08115: ABC transporter ATP-binding protein [K05816; EC 7.6.2.10]
  AB3U99_04090: ABC transporter ATP-binding protein [K05847; EC 7.6.2.9]
  AB3U99_07950: ABC transporter ATP-binding protein [K05847; EC 7.6.2.9]
  tagH (AB3U99_19905): (GenBank) teichoic acids export ABC transporter ATP-binding subunit TagH [K09693; EC 7.5.2.4]
  ftsX (AB3U99_19490): cell division transport system permease protein [K09811]
  ftsE (AB3U99_19495): cell division transport system ATP-binding protein [K09812]
  AB3U99_08695: metal ABC transporter ATP-binding protein [K09817; EC 7.2.2.20]
  AB3U99_08830: amino acid ABC transporter ATP-binding protein [K09972; EC 7.4.2.1]
  AB3U99_18600: amino acid ABC transporter ATP-binding protein [K10010; EC 7.4.2.1]
  AB3U99_03315: amino acid ABC transporter permease [K10037]
  AB3U99_03320: amino acid ABC transporter ATP-binding protein [K10038; EC 7.4.2.1]
  AB3U99_04235: amino acid ABC transporter ATP-binding protein [K10038; EC 7.4.2.1]
  AB3U99_11865: carbohydrate ABC transporter permease [K10119]
  AB3U99_07920: carbohydrate ABC transporter permease [K10193]
  xylF (AB3U99_04155): D-xylose transport system substrate-binding protein [K10543]
  xylF (AB3U99_04330): D-xylose transport system substrate-binding protein [K10543]
  AB3U99_04160: xylose ABC transporter ATP-binding protein [K10545; EC 7.5.2.10]
  AB3U99_20965: ABC transporter ATP-binding protein [K10823]
  AB3U99_02070: PotD/PotF family extracellular solute-binding protein [K11069]
  AB3U99_02055: ABC transporter ATP-binding protein [K11072; EC 7.6.2.11]
  AB3U99_22610: metal ABC transporter permease [K11709]
  AB3U99_22620: metal ABC transporter ATP-binding protein [K11710; EC 7.2.2.5]
  urtB (AB3U99_21370): urea transport system permease protein [K11960]
  urtC (AB3U99_21365): urea transport system permease protein [K11961]
  urtD (AB3U99_21360): urea transport system ATP-binding protein [K11962]
  urtE (AB3U99_21355): urea transport system ATP-binding protein [K11963]
  opp3C (AB3U99_23550): oligopeptide ABC transporter permease [K15582]
  AB3U99_23235: extracellular solute-binding protein [K15770]
  AB3U99_23225: sugar ABC transporter permease [K15772]
  cydC (AB3U99_10515): ATP-binding cassette, subfamily C, bacterial CydC [K16012]
  cydC (AB3U99_22970): ATP-binding cassette, subfamily C, bacterial CydC [K16012]
  cydD (AB3U99_10510): ATP-binding cassette, subfamily C, bacterial CydD [K16013]
  cydD (AB3U99_22965): ATP-binding cassette, subfamily C, bacterial CydD [K16013]
  AB3U99_00895: energy-coupling factor transporter transmembrane protein EcfT [K16785]
  AB3U99_11685: ABC transporter transmembrane domain-containing protein [K18889]
  AB3U99_21185: peptidase domain-containing ABC transporter [K20344]
  AB3U99_15260: transporter substrate-binding domain-containing protein [K23059]
  AB3U99_15250: amino acid ABC transporter ATP-binding protein [K23060; EC 7.4.2.1]
  AB3U99_01340: ABC transporter ATP-binding protein [K23188; EC 7.2.2.17, 7.2.2.-]
